Pathway: Tryptophan metabolism - Yersinia aldovae
KEGG pathway yal00380
Organism: Yersinia aldovae (Prokaryotes > Bacteria > Enterobacteria > Yersinia)
Projected from a reference pathway through KEGG orthologs, so not all of it need apply to this organism.
Class: Metabolism > Amino acid metabolism

Reactions
  3-Hydroxyanthranilate => Cinnavalininate. 2 3-Hydroxyanthranilate + 4 Oxygen <=> Cinnavalininate + 2 Superoxide + 2 Hydrogen peroxide + 2 H+ (R02670, EC 1.11.1.6). Catalysed by catalase: katA (AT01_1157).
  Indolepyruvate => Indole-3-acetaldehyde. Indolepyruvate <=> Indole-3-acetaldehyde + CO2 (R01974, EC 4.1.1.74). Catalysed by indolepyruvate decarboxylase: AT01_3659, AT01_1826.
  2-Oxoadipate => Glutaryl-CoA. 2-Oxoadipate + CoA + NAD+ <=> Glutaryl-CoA + CO2 + NADH + H+ (R01933, EC 1.2.1.-). Catalysed by dihydrolipoyl dehydrogenase: AT01_2348, lpdA (AT01_3227); 2-oxoglutarate dehydrogenase E2 component (dihydrolipoamide succinyltransferase): sucB (AT01_3804).
  Crotonoyl-CoA => (S)-3-Hydroxybutanoyl-CoA. (S)-3-Hydroxybutanoyl-CoA <=> Crotonoyl-CoA + H2O (R03026, EC 4.2.1.17). Catalysed by 3-hydroxyacyl-CoA dehydrogenase / enoyl-CoA hydratase / 3-hydroxybutyryl-CoA epimerase: fadJ (AT01_1238); 3-hydroxyacyl-CoA dehydrogenase / enoyl-CoA hydratase / 3-hydroxybutyryl-CoA epimerase / enoyl-CoA isomerase: fadB (AT01_2202).
  (S)-3-Hydroxybutanoyl-CoA => Acetoacetyl-CoA. (S)-3-Hydroxybutanoyl-CoA + NAD+ <=> Acetoacetyl-CoA + NADH + H+ (R01975, EC 1.1.1.35). Catalysed by 3-hydroxyacyl-CoA dehydrogenase / enoyl-CoA hydratase / 3-hydroxybutyryl-CoA epimerase: fadJ; 3-hydroxyacyl-CoA dehydrogenase / enoyl-CoA hydratase / 3-hydroxybutyryl-CoA epimerase / enoyl-CoA isomerase: fadB.
